Organism: Lotus japonicus
Source: MapMan bin assignment (MapMan store resource 543)

Genes assigned to this bin (3):
- lotjagi2g1v0011400
- lotjagi4g1v0010600
- lotjagi6g1v0289400

MapMan bin: Cellular respiration > glycolysis > cytosolic glycolysis > phosphofructokinase activities > pyrophosphate-dependent phosphofructokinase
Identifier: 2.1.1.1.2
Parent bin: Cellular respiration > glycolysis > cytosolic glycolysis > phosphofructokinase activities
